Pathway: Glutathione metabolism - Ferrovum myxofaciens
KEGG pathway fmy00480
Organism: Ferrovum myxofaciens (Prokaryotes > Bacteria > Betaproteobacteria > Ferrovum)
Derived from the reference map by orthology, which does not show that the pathway is active here.
Class: Metabolism > Metabolism of other amino acids

[Glutathione biosynthesis, glutamate => glutathione (module M00118, complete in this genome)]
1. L-Glutamate => gamma-L-Glutamyl-L-cysteine. ATP + L-Glutamate + L-Cysteine <=> ADP + Orthophosphate + gamma-L-Glutamyl-L-cysteine (R00894, EC 6.3.2.2). Catalysed by glutamate---cysteine ligase: gshA (HO273_08170); glutamate---cysteine ligase / carboxylate-amine ligase: HO273_06135.
2. gamma-L-Glutamyl-L-cysteine => Glutathione. ATP + gamma-L-Glutamyl-L-cysteine + Glycine <=> ADP + Orthophosphate + Glutathione (R00497, EC 6.3.2.3). Catalysed by glutathione synthase: gshB (HO273_08175).

[Further reactions]
  Glutathione => Cys-Gly + L-Glutamate. Glutathione + H2O <=> Cys-Gly + L-Glutamate (R00494, EC 3.4.19.13). Catalysed by gamma-glutamyltranspeptidase / glutathione hydrolase: ggt (HO273_03695).
  Cys-Gly => Glycine + L-Cysteine. Cys-Gly + H2O <=> L-Cysteine + Glycine (R00899, EC 3.4.11.1). Catalysed by leucyl aminopeptidase: HO273_02985, HO273_04240.
  Glutathione + L-Amino acid => (5-L-Glutamyl)-L-amino acid + Cys-Gly. Glutathione + L-Amino acid <=> Cys-Gly + (5-L-Glutamyl)-L-amino acid (R01262, EC 2.3.2.2). Catalysed by gamma-glutamyltranspeptidase / glutathione hydrolase: ggt.
  RX + Glutathione => R-S-Glutathione. RX + Glutathione <=> Halide + R-S-Glutathione (R03522, EC 2.5.1.18). Catalysed by glutathione S-transferase: gstA (HO273_04295), HO273_06075.
  R-S-Glutathione => R-S-Cysteinylglycine + L-Glutamate. R-S-Glutathione + H2O <=> R-S-Cysteinylglycine + L-Glutamate (R03916, EC 2.3.2.2). Catalysed by gamma-glutamyltranspeptidase / glutathione hydrolase: ggt.
  R-S-Cysteinylglycine => S-Substituted L-cysteine + Glycine. R-S-Cysteinylglycine + H2O <=> S-Substituted L-cysteine + Glycine (R04951, EC 3.4.11.1). Catalysed by leucyl aminopeptidase: HO273_02985, HO273_04240.
  Glutathione => Glutathione disulfide. 2 Glutathione + ROOH <=> Glutathione disulfide + H2O + ROH (R12578, EC 1.11.1.27). Catalysed by glutathione-dependent peroxiredoxin: HO273_12025.
  NADP+ => NADPH. Isocitrate + NADP+ <=> 2-Oxoglutarate + CO2 + NADPH + H+ (R00267, EC 1.1.1.42). Catalysed by isocitrate dehydrogenase: icd (HO273_06035).
  NADP+ => NADPH. 6-Phospho-D-gluconate + NADP+ <=> D-Ribulose 5-phosphate + CO2 + NADPH + H+ (R01528, EC 1.1.1.44). Catalysed by 6-phosphogluconate dehydrogenase: gnd (HO273_11740).
  NADP+ => NADPH. beta-D-Glucose 6-phosphate + NADP+ <=> D-Glucono-1,5-lactone 6-phosphate + NADPH + H+ (R02736, EC 1.1.1.363, 1.1.1.49). Catalysed by glucose-6-phosphate 1-dehydrogenase: HO273_11745.
  Putrescine => Spermidine. S-Adenosylmethioninamine + Putrescine <=> 5'-Methylthioadenosine + Spermidine (R01920, EC 2.5.1.16). Catalysed by spermidine synthase: HO273_06630, HO273_13460.
  Cadaverine => Aminopropylcadaverine. S-Adenosylmethioninamine + Cadaverine <=> 5'-Methylthioadenosine + Aminopropylcadaverine (R08359, EC 2.5.1.16). Catalysed by spermidine synthase: HO273_06630, HO273_13460.

[Modules complete in this genome]
  Glutathione biosynthesis, glutamate => glutathione (M00118)
